# Protein translocation > peroxisome > importomer translocation system > cargo-receptor system > component Pex7

Organism: Lonicera japonica
Source: MapMan bin assignment (PLAZA 5.0)

Genes assigned to this bin (1):
- Lj1A206T60

Identifier: 23.4.1.1.2
Parent bin: Protein translocation > peroxisome > importomer translocation system > cargo-receptor system
